Organism: Brassica napus
Source: MapMan bin assignment (PLAZA 5.0)

Oxidoreductase (4):
A07p16060, C08p19890, C07p23430, A08p29530

Membrane-tethering (6):
C05p46540, C09p00870, C03p38820, A05p30660, A03p31810, A09p00240

Protein (4):
A02p34710, C02p53270, C09p03290, A09p03110

MapMan bin: Photosynthesis > photophosphorylation > linear electron flow > ferredoxin-NADP reductase (FNR) activity
Identifier: 1.1.5.2
Parent bin: Photosynthesis > photophosphorylation > linear electron flow
Child terms with annotated genes: Photosynthesis > photophosphorylation > linear electron flow > ferredoxin-NADP reductase (FNR) activity > ferredoxin-NADP oxidoreductase (4); Photosynthesis > photophosphorylation > linear electron flow > ferredoxin-NADP reductase (FNR) activity > FNR membrane-tethering (6); Photosynthesis > photophosphorylation > linear electron flow > ferredoxin-NADP reductase (FNR) activity > FNR-regulatory protein (LIR1) (4)
